AGORA2 Acinetobacter baumannii LAC 4: Exchange/demand reaction
Organism: Acinetobacter baumannii LAC 4
145 reactions and 105 genes.

1. Demand for ATP, Cytosolic (DM_atp_c_)
   ATP + H2O -> ADP + H+ + phosphate  (cytosol)

2. DNA replication (dreplication)
   -> DNA replication  (cytosol)
   Genes: RR41_RS17930 and RR41_RS12065 and unknown genes and RR41_RS16365 and RR41_RS15205 and unknown gene and RR41_RS00010 and RR41_RS15210 and RR41_RS00005 and RR41_RS00020 and RR41_RS01080 and RR41_RS15080 and (RR41_RS07445 or RR41_RS00275) and RR41_RS11520 and RR41_RS04480 and RR41_RS15275 and RR41_RS00705 and RR41_RS17150 and unknown gene and RR41_RS15265 and RR41_RS16785

3. Protein biosynthesis (pbiosynthesis)
   -> Protein biosynthesis  (cytosol)
   Genes: RR41_RS01945 and RR41_RS06380 and RR41_RS05785 and RR41_RS02220 and RR41_RS02240 and RR41_RS18220 and RR41_RS02230 and RR41_RS04080 and RR41_RS02175 and RR41_RS02235 and RR41_RS17560 and RR41_RS01725 and RR41_RS14955 and RR41_RS03570 and RR41_RS00070 and RR41_RS17555 and RR41_RS10000 and RR41_RS15370 and RR41_RS15970 and RR41_RS03020 and RR41_RS01710 and RR41_RS15995 and RR41_RS01940 and RR41_RS02225 and unknown genes and RR41_RS02275 and RR41_RS19030 and RR41_RS02155 and RR41_RS02210 and RR41_RS02205 and RR41_RS02160 and RR41_RS16735 and RR41_RS12270 and RR41_RS02165 and RR41_RS02195 and RR41_RS02245 and RR41_RS02170 and RR41_RS00125 and RR41_RS02190 and (RR41_RS17045 or RR41_RS05380) and RR41_RS03925 and RR41_RS06765 and RR41_RS02185 and RR41_RS17550 and RR41_RS02290 and RR41_RS14950 and RR41_RS08920 and RR41_RS16355 and RR41_RS16440 and RR41_RS17190 and RR41_RS03945 and RR41_RS15990 and RR41_RS02280 and RR41_RS15930 and RR41_RS06770 and RR41_RS16020 and RR41_RS15965 and RR41_RS02180 and RR41_RS02575 and RR41_RS02570 and RR41_RS02250 and RR41_RS02265 and RR41_RS18800 and RR41_RS16740 and RR41_RS03815 and RR41_RS02270 and RR41_RS03580 and RR41_RS03575 and RR41_RS03930 and RR41_RS10380 and RR41_RS06760 and RR41_RS15185 and RR41_RS01495 and RR41_RS02255 and RR41_RS02200 and RR41_RS02215

4. RNA transcription (rtranscription)
   -> RNA transcription  (cytosol)
   Genes: RR41_RS19025 and RR41_RS02870 and RR41_RS01720 and RR41_RS17540 and RR41_RS04850 and unknown genes and RR41_RS05705 and unknown gene and RR41_RS17305 and RR41_RS17545 and RR41_RS02285 and RR41_RS03995

Boundary reactions, cytosol, leaves the system: 4-Hydroxy-benzyl alcohol; 5-deoxyribose; 5-Methylthio-D-ribose; glycolaldehyde.

Boundary reactions, extracellular space, both ways: meso-2,6-Diaminoheptanedioate; 2-Hydroxyphenylacetate; 4-Aminobutanoate; 4-Aminobenzoate; 4-hydroxyphenylacetate; Malonate; L-cysteate(1-); Acetate; Acetoacetate; Acetaldehyde; N-acetyl-D-glucosamine; Adenine; Adenosylcobalamin; 2-Oxoglutarate; D-alanine; L-alanine; L-alanyl-L-aspartate; L-alanyl-L-glutamine; L-alanyl-L-glutamate; L-alanylglycine; L-alanyl-L-histidine; L-alanyl-L-leucine; L-alanyl-L-threonine; Allantoin; Arbutin; L-arginine; L-aspartate; (R)-3-hydroxybutyrate; Butyrate; butanesulfonate; calcium(2+); Cob(I)alamin; Cob(II)alamin; Cadmium; L-cysteinylglycine; Choline; Citrate; Chloride; Carbon dioxide; Co2+; cytosine; Cu2+; Cyanate; ethanesulfonate; Ethanol; Fe2+; Fe3+; Ferrichrome; Folate; D-Fructose; Fumarate; D-Galactarate; D-Galactonate; galactitol; D-Glucosamine; glycolaldehyde; D-glucose; D-glucarate(2-); L-glutamate; Glycine; Glycyl-L-asparagine; Glycyl-L-aspartate; glycine betaine; Gly-Cys; Glycyl-L-glutamine; Glycyl-L-glutamate; Glycylleucine; Glycyl-L-methionine; Glycylphenylalanine; Glycylproline; Glycyl-L-tyrosine; proton; Water; hexanesulfonate; Hg2+; L-histidine; Hypoxanthine; L-isoleucine; Isethionic acid; potassium; D-lactate; L-lactate; L-leucine; L-lysine; L-malate; Maltose; D-Mannose; D-Methionine; L-methionine; L-methionyl-L-alanine; L-methionine-R-sulfoxide; L-Methionine Sulfoxide; magnesium; Mn2+; D-Mannitol; 3-(n-Morpholino)Propanesulfonic Acid; Menaquinone 7; methanesulfonate; Sodium; Ammonium; Nitrite; Nitrate; O2; octadecanoate (n-C18:0); Ornithine; oxalate(2-); phenylacetate; Lead; L-phenylalanine; Protoheme; keto-phenylpyruvate; hydrogenphosphate; Diphosphate; L-proline; Riboflavin; Salicin; D-glucitol; D-serine; L-serine; sulfate; Spermidine; Succinate; Sucrose; sulfoacetate; Taurine; Thiamin; Trehalose; L-tryptophan; thiosulfate(2-); tetradecanoate (n-C14:0); L-tyrosine; uracil; L-valine; Xanthine; Zinc.

Boundary reactions, cytosol, both ways: Produced biomass; Peptidoglycan polymer (n-1 subunits).

Genes: RR41_RS17930, RR41_RS12065, RR41_RS16365, RR41_RS15205, RR41_RS00010, RR41_RS15210, RR41_RS00005, RR41_RS00020, RR41_RS01080, RR41_RS15080, RR41_RS07445, RR41_RS00275, RR41_RS11520, RR41_RS04480, RR41_RS15275, RR41_RS00705, RR41_RS17150, RR41_RS15265, RR41_RS16785, RR41_RS01945, RR41_RS06380, RR41_RS05785, RR41_RS02220, RR41_RS02240, RR41_RS18220, RR41_RS02230, RR41_RS04080, RR41_RS02175, RR41_RS02235, RR41_RS17560, RR41_RS01725, RR41_RS14955, RR41_RS03570, RR41_RS00070, RR41_RS17555, RR41_RS10000, RR41_RS15370, RR41_RS15970, RR41_RS03020, RR41_RS01710, RR41_RS15995, RR41_RS01940, RR41_RS02225, RR41_RS02275, RR41_RS19030, RR41_RS02155, RR41_RS02210, RR41_RS02205, RR41_RS02160, RR41_RS16735, RR41_RS12270, RR41_RS02165, RR41_RS02195, RR41_RS02245, RR41_RS02170, RR41_RS00125, RR41_RS02190, RR41_RS17045, RR41_RS05380, RR41_RS03925, RR41_RS06765, RR41_RS02185, RR41_RS17550, RR41_RS02290, RR41_RS14950, RR41_RS08920, RR41_RS16355, RR41_RS16440, RR41_RS17190, RR41_RS03945, RR41_RS15990, RR41_RS02280, RR41_RS15930, RR41_RS06770, RR41_RS16020, RR41_RS15965, RR41_RS02180, RR41_RS02575, RR41_RS02570, RR41_RS02250, RR41_RS02265, RR41_RS18800, RR41_RS16740, RR41_RS03815, RR41_RS02270, RR41_RS03580, RR41_RS03575, RR41_RS03930, RR41_RS10380, RR41_RS06760, RR41_RS15185, RR41_RS01495, RR41_RS02255, RR41_RS02200, RR41_RS02215, RR41_RS19025, RR41_RS02870, RR41_RS01720, RR41_RS17540, RR41_RS04850, RR41_RS05705, RR41_RS17305, RR41_RS17545, RR41_RS02285, RR41_RS03995